Carotenoid biosynthesis - Microvirga lotononidis
KEGG pathway mld00906
Organism: Microvirga lotononidis (Prokaryotes > Bacteria > Alphaproteobacteria > Microvirga)
The steps and any description are KEGG's general ones. This genome's genes are matched to them by orthology.
Class: Metabolism > Metabolism of terpenoids and polyketides

## Lycopene biosynthesis, geranylgeranyl-PP => lycopene (module M00097, complete in this genome)
1) Geranylgeranyl diphosphate => Prephytoene diphosphate. 2 Geranylgeranyl diphosphate <=> Diphosphate + Prephytoene diphosphate (R02065, EC 2.5.1.32). Catalysed by 15-cis-phytoene synthase: U0023_22670.
2) Prephytoene diphosphate => 15-cis-Phytoene. Prephytoene diphosphate <=> Diphosphate + 15-cis-Phytoene (R04218, EC 2.5.1.32). Catalysed by 15-cis-phytoene synthase: U0023_22670.
3) 15-cis-Phytoene => 15,9'-dicis-Phytofluene. Reaction R09653. No gene is listed for this step.
4) 15,9'-dicis-Phytofluene => 9,15,9'-tricis-zeta-Carotene. Reaction R09654. No gene is listed for this step.
5) 9,15,9'-tricis-zeta-Carotene => 9,9'-dicis-zeta-Carotene. Reaction R09655. No gene is listed for this step.
6) 9,9'-dicis-zeta-Carotene => 7,9,9'-tricis-Neurosporene. Reaction R09656. No gene is listed for this step.
7) 7,9,9'-tricis-Neurosporene => 7,9,7',9'-tetracis-Lycopene. Reaction R09658. No gene is listed for this step.
8) 7,9,7',9'-tetracis-Lycopene => Lycopene. Reaction R07512. No gene is listed for this step.
9) From the product of step 2: 15-cis-Phytoene => all-trans-Phytofluene. 15-cis-Phytoene + Acceptor <=> all-trans-Phytofluene + Reduced acceptor (R09692, EC 1.3.99.28, 1.3.99.29, 1.3.99.31). Catalysed by phytoene desaturase: crtI (U0023_10070).
10) all-trans-Phytofluene => all-trans-zeta-Carotene. all-trans-Phytofluene + Acceptor <=> all-trans-zeta-Carotene + Reduced acceptor (R04787, EC 1.3.99.28, 1.3.99.29, 1.3.99.31). Catalysed by phytoene desaturase: crtI.
11) all-trans-zeta-Carotene => all-trans-Neurosporene. all-trans-zeta-Carotene + Reduced acceptor + Oxygen <=> all-trans-Neurosporene + 2 H2O + Acceptor (R04798, EC 1.3.99.26, 1.3.99.28, 1.3.99.31). Catalysed by phytoene desaturase: crtI.
12) all-trans-Neurosporene => Lycopene. all-trans-Neurosporene + Reduced acceptor + Oxygen <=> Lycopene + Acceptor + 2 H2O (R04800, EC 1.3.99.26, 1.3.99.31). Catalysed by phytoene desaturase: crtI.

## Further reactions
  4,4'-Diaponeurosporen-4-al => 4,4'-Diaponeurosporenic acid. 4,4'-Diaponeurosporen-4-al + Reduced acceptor + Oxygen <=> 4,4'-Diaponeurosporenic acid + Acceptor + H2O (R09728, EC 1.2.99.-). Catalysed by diapolycopene oxygenase: crtI (U0023_10055).
  Prephytoene diphosphate => 15-cis-Phytoene. Prephytoene diphosphate <=> all-trans-Phytoene + Diphosphate (R07270, EC 2.5.1.32). Catalysed by 15-cis-phytoene synthase: U0023_22670.
  4,4'-Diaponeurosporene => 4,4'-Diaponeurosporenic acid. 4,4'-Diaponeurosporene + 3 Reduced acceptor + 3 Oxygen <=> 4,4'-Diaponeurosporenic acid + 3 Acceptor + 4 H2O (R07654). Catalysed by diapolycopene oxygenase: crtI.
  4,4'-Diapolycopene => 4,4'-Diapolycopenedial. 4,4'-Diapolycopene + 4 Reduced acceptor + 4 Oxygen <=> 4,4'-Diapolycopenedial + 4 Acceptor + 6 H2O (R09671, EC 1.14.99.44). Catalysed by diapolycopene oxygenase: crtI.

## Modules complete in this genome
  Lycopene biosynthesis, geranylgeranyl-PP => lycopene (M00097)
